Two-component system - Halorubrum ezzemoulense
KEGG pathway hezz02020
Organism: Halorubrum ezzemoulense (Prokaryotes > Archaea > Methanobacteriota > Halorubrum)
Derived from the reference map by orthology, which does not show that the pathway is active here.
Class: Environmental Information Processing > Signal transduction

Interactions and regulation (reference wiring, genes placed by orthology):
* Key: -> activation, -| inhibition, => induced expression, =| repressed expression, --- binding, -+- dissociation, ..> indirect effect, -/- lost interaction, ... state change.
* Nitrogen is linked to EO776_17300 [glnL] (relation type not given)
* the complex of EO776_12610 [cheA] + EO776_02695 [mcp] group (EO776_02695 [mcp], EO776_12320 [mcp], EO776_04300 [mcp], EO776_17910 [mcp], EO776_17920 [mcp], EO776_00625 [mcp], EO776_05415 [mcp], EO776_10245 [mcp], EO776_01640 [mcp], EO776_10895 [mcp], EO776_15385 [mcp]) + EO776_17875 [cheW]/EO776_12620 [cheW] -> EO776_04535 [cheY]/EO776_13640 [cheY]; cheB (phosphorylation)
* cheB -| EO776_02695 [mcp] group (demethylation)
* EO776_12605 [cheR] -> EO776_02695 [mcp] group (methylation)

Genes:
* EO776_06810: response regulator transcription factor [K07657]
* EO776_03205: PstS family phosphate ABC transporter substrate-binding protein [K02040]
* EO776_10640: phosphate ABC transporter substrate-binding protein [K02040]
* EO776_10815: cytochrome oxidase assembly [K02259; EC 1.17.99.9]
* EO776_06640: glycoside hydrolase family 68 protein [K00692; EC 2.4.1.10]
* EO776_01495: CoA ester lyase [K01644; EC 4.1.3.34]
* EO776_05685: CoA ester lyase [K01644; EC 4.1.3.34]
* EO776_12985: triphosphoribosyl-dephospho-CoA synthase [K05966; EC 2.4.2.52]
* EO776_17300: HAMP domain-containing histidine kinase [K07708; EC 2.7.13.3]
* glnA (EO776_13210): type I glutamate--ammonia ligase [K01915; EC 6.3.1.2]
* EO776_07305: thiolase domain-containing protein [K00626; EC 2.3.1.9]
* EO776_16200: thiolase domain-containing protein [K00626; EC 2.3.1.9]
* EO776_04290: thiolase family protein [K00626; EC 2.3.1.9]
* EO776_12605: protein-glutamate O-methyltransferase CheR [K00575; EC 2.1.1.80]
* EO776_02695: extracellular solute-binding protein [K03406]
* EO776_12320: methyl-accepting chemotaxis protein [K03406]
* EO776_04300: methyl-accepting chemotaxis protein [K03406]
* EO776_17910: HAMP domain-containing protein [K03406]
* EO776_17920: methyl-accepting chemotaxis protein [K03406]
* EO776_00625: methyl-accepting chemotaxis protein [K03406]
* EO776_05415: HAMP domain-containing protein [K03406]
* EO776_10245: methyl-accepting chemotaxis protein [K03406]
* EO776_01640: methyl-accepting chemotaxis protein [K03406]
* EO776_10895: methyl-accepting chemotaxis protein [K03406]
* EO776_15385: PAS domain-containing protein [K03406]
* EO776_17875: purine-binding chemotaxis protein CheW [K03408]
* EO776_12620: purine-binding chemotaxis protein CheW [K03408]
* EO776_12610: chemotaxis protein CheA [K03407; EC 2.7.13.3]
* EO776_04535: response regulator [K03413]
* EO776_13640: response regulator [K03413]
* cheB (EO776_12615): chemotaxis-specific protein-glutamate methyltransferase CheB [K03412; EC 3.1.1.61, 3.5.1.44]
* EO776_05350: cytochrome ubiquinol oxidase subunit I [K00425; EC 7.1.1.7]
* EO776_05345: cytochrome d ubiquinol oxidase subunit II [K00426; EC 7.1.1.7]
